# Metabolism of xenobiotics by cytochrome P450 - Pterocles gutturalis (yellow-throated sandgrouse)
KEGG pathway pguu00980
Organism: Pterocles gutturalis (yellow-throated sandgrouse) (Eukaryotes > Animals > Birds > other Neoaves)
Projected from a reference pathway through KEGG orthologs, so not all of it need apply to this organism.
Class: Metabolism > Xenobiotics biodegradation and metabolism

Reactions
(1R,2S)-Naphthalene 1,2-oxide => (1R)-Hydroxy-(2R)-glutathionyl-1,2-dihydronaphthalene. (1R,2S)-Naphthalene 1,2-oxide + Glutathione <=> (1R)-Hydroxy-(2R)-glutathionyl-1,2-dihydronaphthalene (R07002, EC 2.5.1.18). Catalysed by glutathione S-transferase: 104458235, 104458820, 104459661, 104463660, MGST1 (104466437), MGST2 (104468209), MGST3 (104470359), 104471347, 104471537.
(1R,2S)-Naphthalene 1,2-oxide => 1,2-Dihydronaphthalene-1,2-diol. (1R,2S)-Naphthalene 1,2-oxide + H2O <=> 1,2-Dihydronaphthalene-1,2-diol (R07013, EC 3.3.2.9). Catalysed by microsomal epoxide hydrolase: EPHX1 (104458493), 104459025.
(1S,2R)-Naphthalene 1,2-oxide => (1R)-Glutathionyl-(2R)-hydroxy-1,2-dihydronaphthalene. (1S,2R)-Naphthalene 1,2-oxide + Glutathione <=> (1R)-Glutathionyl-(2R)-hydroxy-1,2-dihydronaphthalene (R07003, EC 2.5.1.18). Catalysed by glutathione S-transferase: 104458235, 104458820, 104459661, 104463660, MGST1, MGST2, MGST3, 104471347, 104471537.
(1S,2R)-Naphthalene 1,2-oxide => (1S)-Hydroxy-(2S)-glutathionyl-1,2-dihydronaphthalene. (1S,2R)-Naphthalene 1,2-oxide + Glutathione <=> (1S)-Hydroxy-(2S)-glutathionyl-1,2-dihydronaphthalene (R07004, EC 2.5.1.18). Catalysed by glutathione S-transferase: 104458235, 104458820, 104459661, 104463660, MGST1, MGST2, MGST3, 104471347, 104471537.
(1S,2R)-Naphthalene 1,2-oxide => 1,2-Dihydronaphthalene-1,2-diol. (1S,2R)-Naphthalene 1,2-oxide + H2O <=> 1,2-Dihydronaphthalene-1,2-diol (R07014, EC 3.3.2.9). Catalysed by microsomal epoxide hydrolase: EPHX1, 104459025.
1-Nitronaphthalene-7,8-oxide => 1-Nitro-7-hydroxy-8-glutathionyl-7,8-dihydronaphthalene. 1-Nitronaphthalene-7,8-oxide + Glutathione <=> 1-Nitro-7-hydroxy-8-glutathionyl-7,8-dihydronaphthalene (R07023, EC 2.5.1.18). Catalysed by glutathione S-transferase: 104458235, 104458820, 104459661, 104463660, MGST1, MGST2, MGST3, 104471347, 104471537.
1-Nitronaphthalene-7,8-oxide => 1-Nitro-7-glutathionyl-8-hydroxy-7,8-dihydronaphthalene. 1-Nitronaphthalene-7,8-oxide + Glutathione <=> 1-Nitro-7-glutathionyl-8-hydroxy-7,8-dihydronaphthalene (R07024, EC 2.5.1.18). Catalysed by glutathione S-transferase: 104458235, 104458820, 104459661, 104463660, MGST1, MGST2, MGST3, 104471347, 104471537.
1-Nitronaphthalene-5,6-oxide => 1-Nitro-5-hydroxy-6-glutathionyl-5,6-dihydronaphthalene. 1-Nitronaphthalene-5,6-oxide + Glutathione <=> 1-Nitro-5-hydroxy-6-glutathionyl-5,6-dihydronaphthalene (R07025, EC 2.5.1.18). Catalysed by glutathione S-transferase: 104458235, 104458820, 104459661, 104463660, MGST1, MGST2, MGST3, 104471347, 104471537.
1-Nitronaphthalene-5,6-oxide => 1-Nitro-5-glutathionyl-6-hydroxy-5,6-dihydronaphthalene. 1-Nitronaphthalene-5,6-oxide + Glutathione <=> 1-Nitro-5-glutathionyl-6-hydroxy-5,6-dihydronaphthalene (R07026, EC 2.5.1.18). Catalysed by glutathione S-transferase: 104458235, 104458820, 104459661, 104463660, MGST1, MGST2, MGST3, 104471347, 104471537.
1-Nitronaphthalene-5,6-oxide => 1-Nitro-5,6-dihydroxy-dihydronaphthalene. 1-Nitronaphthalene-5,6-oxide + H2O <=> 1-Nitro-5,6-dihydroxy-dihydronaphthalene (R07027, EC 3.3.2.9). Catalysed by microsomal epoxide hydrolase: EPHX1, 104459025.
Bromobenzene-3,4-oxide => 3,4-Dihydro-3-hydroxy-4-S-glutathionyl bromobenzene. Bromobenzene-3,4-oxide + Glutathione <=> 3,4-Dihydro-3-hydroxy-4-S-glutathionyl bromobenzene (R07069, EC 2.5.1.18). Catalysed by glutathione S-transferase: 104458235, 104458820, 104459661, 104463660, MGST1, MGST2, MGST3, 104471347, 104471537.
Bromobenzene-3,4-oxide => Bromobenzene-3,4-dihydrodiol. Bromobenzene-3,4-oxide + H2O <=> Bromobenzene-3,4-dihydrodiol (R07071, EC 3.3.2.9). Catalysed by microsomal epoxide hydrolase: EPHX1, 104459025.
Bromobenzene-2,3-oxide => 2,3-Dihydro-2-S-glutathionyl-3-hydroxy bromobenzene. Bromobenzene-2,3-oxide + Glutathione <=> 2,3-Dihydro-2-S-glutathionyl-3-hydroxy bromobenzene (R07070, EC 2.5.1.18). Catalysed by glutathione S-transferase: 104458235, 104458820, 104459661, 104463660, MGST1, MGST2, MGST3, 104471347, 104471537.
Bromobenzene-2,3-oxide => Bromobenzene-2,3-dihydrodiol. Bromobenzene-2,3-oxide + H2O <=> Bromobenzene-2,3-dihydrodiol (R07072, EC 3.3.2.9). Catalysed by microsomal epoxide hydrolase: EPHX1, 104459025.
Benzo[a]pyrene-7,8-oxide => Benzo[a]pyrene-7,8-dihydrodiol. Benzo[a]pyrene-7,8-oxide + H2O <=> Benzo[a]pyrene-7,8-dihydrodiol (R07082, EC 3.3.2.9). Catalysed by microsomal epoxide hydrolase: EPHX1, 104459025.
Benzo[a]pyrene-7,8-dihydrodiol => 7,8-Dihydro-7-hydroxy-8-S-glutathionyl-benzo[a]pyrene. Benzo[a]pyrene-7,8-dihydrodiol + Glutathione <=> 7,8-Dihydro-7-hydroxy-8-S-glutathionyl-benzo[a]pyrene + H2O (R07084, EC 2.5.1.18). Catalysed by glutathione S-transferase: 104458235, 104458820, 104459661, 104463660, MGST1, MGST2, MGST3, 104471347, 104471537.
Benzo[a]pyrene-4,5-oxide => 4,5-Dihydro-4-hydroxy-5-S-glutathionyl-benzo[a]pyrene. Benzo[a]pyrene-4,5-oxide + Glutathione <=> 4,5-Dihydro-4-hydroxy-5-S-glutathionyl-benzo[a]pyrene (R07083, EC 2.5.1.18). Catalysed by glutathione S-transferase: 104458235, 104458820, 104459661, 104463660, MGST1, MGST2, MGST3, 104471347, 104471537.
2,2-Dichloroacetaldehyde => S-(2,2-Dichloro-1-hydroxy)ethyl glutathione. 2,2-Dichloroacetaldehyde + Glutathione <=> S-(2,2-Dichloro-1-hydroxy)ethyl glutathione (R07091, EC 2.5.1.18). Catalysed by glutathione S-transferase: 104458235, 104458820, 104459661, 104463660, MGST1, MGST2, MGST3, 104471347, 104471537.
1,1-Dichloroethylene epoxide => 2-(S-Glutathionyl)acetyl chloride. 1,1-Dichloroethylene epoxide + Glutathione <=> 2-(S-Glutathionyl)acetyl chloride + Hydrochloric acid (R07092, EC 2.5.1.18). Catalysed by glutathione S-transferase: 104458235, 104458820, 104459661, 104463660, MGST1, MGST2, MGST3, 104471347, 104471537.
2-(S-Glutathionyl)acetyl chloride => 2-(S-Glutathionyl)acetyl glutathione. 2-(S-Glutathionyl)acetyl chloride + Glutathione <=> 2-(S-Glutathionyl)acetyl glutathione + Hydrochloric acid (R07094, EC 2.5.1.18). Catalysed by glutathione S-transferase: 104458235, 104458820, 104459661, 104463660, MGST1, MGST2, MGST3, 104471347, 104471537.
Chloroacetyl chloride => S-(2-Chloroacetyl)glutathione. Chloroacetyl chloride + Glutathione <=> S-(2-Chloroacetyl)glutathione + Hydrochloric acid (R07093, EC 2.5.1.18). Catalysed by glutathione S-transferase: 104458235, 104458820, 104459661, 104463660, MGST1, MGST2, MGST3, 104471347, 104471537.
Chloral hydrate => Trichloroacetate. Chloral hydrate + NAD+ <=> Trichloroacetate + NADH + H+ (R07104, EC 1.2.1.5). Catalysed by aldehyde dehydrogenase (NAD(P)+): 104468730.
Chloral hydrate => Trichloroethanol. Chloral hydrate + NADH + H+ <=> Trichloroethanol + NAD+ + H2O (R07105, EC 1.1.1.1). Catalysed by S-(hydroxymethyl)glutathione dehydrogenase / alcohol dehydrogenase: 104461488; alcohol dehydrogenase 1/7: 104459019, 104466949.
Trichloroethanol <=> Trichloroethanol glucuronide. Trichloroethanol + UDP-glucuronate <=> Trichloroethanol glucuronide + UDP (R07106, EC 2.4.1.17). Catalysed by glucuronosyltransferase: 104465583, 104465932, 104465935, 104466299, 104471119.
Trichloroethene => S-(1,2-Dichlorovinyl)glutathione. Trichloroethene + Glutathione <=> S-(1,2-Dichlorovinyl)glutathione + Hydrochloric acid (R07100, EC 2.5.1.18). Catalysed by glutathione S-transferase: 104458235, 104458820, 104459661, 104463660, MGST1, MGST2, MGST3, 104471347, 104471537.
2-Bromoacetaldehyde => S-(Formylmethyl)glutathione. 2-Bromoacetaldehyde + Glutathione <=> S-(Formylmethyl)glutathione + Hydrobromic acid (R07116, EC 2.5.1.18). Catalysed by glutathione S-transferase: 104458235, 104458820, 104459661, 104463660, MGST1, MGST2, MGST3, 104471347, 104471537.
1,2-Dibromoethane => Glutathione episulfonium ion. 1,2-Dibromoethane + Glutathione + H+ <=> Glutathione episulfonium ion + 2 Hydrobromic acid (R07113, EC 2.5.1.18). Catalysed by glutathione S-transferase: 104458235, 104458820, 104459661, 104463660, MGST1, MGST2, MGST3, 104471347, 104471537.
Aflatoxin B1-exo-8,9-epoxide => Aflatoxin B1exo-8,9-epoxide-GSH. Aflatoxin B1-exo-8,9-epoxide + Glutathione <=> Aflatoxin B1exo-8,9-epoxide-GSH (R09409, EC 2.5.1.18). Catalysed by glutathione S-transferase: 104458235, 104458820, 104459661, 104463660, MGST1, MGST2, MGST3, 104471347, 104471537.
Aflatoxin B1-exo-8,9-epoxide => Aflatoxin B1 diol. Aflatoxin B1-exo-8,9-epoxide + H2O <=> Aflatoxin B1 diol (R09410, EC 3.3.2.9). Catalysed by microsomal epoxide hydrolase: EPHX1, 104459025.
Aflatoxin B1 dialdehyde <=> 1,2,3,4-Tetrahydro-alpha,7-dihydroxy-beta-(hydroxymethyl)-9-methoxy-3,4-dioxocyclopenta[c][1]benzopyran-6-propanal (R09412). Catalysed by aflatoxin B1 aldehyde reductase: 104469348.
1,2,3,4-Tetrahydro-alpha,7-dihydroxy-beta-(hydroxymethyl)-9-methoxy-3,4-dioxocyclopenta[c][1]benzopyran-6-propanal <=> 6-[2,3-Dihydroxy-1-(hydroxymethyl)propyl]-1,2-dihydro-7-hydroxy-9-methoxy-cyclopenta[c][1]benzopyran-3,4-dione (R09414). Catalysed by aflatoxin B1 aldehyde reductase: 104469348.
Aflatoxin B1 dialdehyde <=> alpha-(1,2-Dihydroxyethyl)-1,2,3,4-tetrahydro-7-hydroxy-9-methoxy-3,4-dioxocyclopenta[c][1]benzopyran-6-acetaldehyde (R09413). Catalysed by aflatoxin B1 aldehyde reductase: 104469348.
alpha-(1,2-Dihydroxyethyl)-1,2,3,4-tetrahydro-7-hydroxy-9-methoxy-3,4-dioxocyclopenta[c][1]benzopyran-6-acetaldehyde <=> 6-[2,3-Dihydroxy-1-(hydroxymethyl)propyl]-1,2-dihydro-7-hydroxy-9-methoxy-cyclopenta[c][1]benzopyran-3,4-dione (R09415). Catalysed by aflatoxin B1 aldehyde reductase: 104469348.
1a,11b-Dihydro-4,9-dimethylbenz[a]anthra[3,4-b]oxirene => trans-3,4-Dihydro-3,4-dihydroxy-7,12-dimethylbenz[a]anthracene. 1a,11b-Dihydro-4,9-dimethylbenz[a]anthra[3,4-b]oxirene + H2O <=> trans-3,4-Dihydro-3,4-dihydroxy-7,12-dimethylbenz[a]anthracene (R09417, EC 3.3.2.9). Catalysed by microsomal epoxide hydrolase: EPHX1, 104459025.
4-(N-Nitrosomethylamino)-1-(3-pyridyl)-1-butanone => 4-(Methylnitrosamino)-1-(3-pyridyl)-1-butanol. 4-(N-Nitrosomethylamino)-1-(3-pyridyl)-1-butanone + NADPH + H+ <=> 4-(Methylnitrosamino)-1-(3-pyridyl)-1-butanol + NADP+ (R09420, EC 1.1.1.146, 1.1.1.184). Catalysed by carbonyl reductase 1: 104460965; corticosteroid 11-beta-dehydrogenase isozyme 1: 104459454, 104461626, HSD11B1 (104461631).
Links 4-(Methylnitrosamino)-1-(3-pyridyl)-1-butanol and 4-(Methylnitrosamino)-1-(3-pyridyl)-1-butanol glucuronide. 4-(Methylnitrosamino)-1-(3-pyridyl)-1-butanol + UDP-glucuronate <=> 4-(Methylnitrosamino)-1-(3-pyridyl)-1-butanol glucuronide + UDP (R09426, EC 2.4.1.17). Catalysed by glucuronosyltransferase: 104465583, 104465932, 104465935, 104466299, 104471119.
Links 4-(Methylnitrosamino)-1-(3-pyridyl)-1-butanol and NNAL-N-glucuronide. 4-(Methylnitrosamino)-1-(3-pyridyl)-1-butanol + UDP-glucuronate <=> NNAL-N-glucuronide + UDP (R09427, EC 2.4.1.17). Catalysed by glucuronosyltransferase: 104465583, 104465932, 104465935, 104466299, 104471119.
7,12-Dimethylbenz[a]anthracene 5,6-oxide => trans-5,6-Dihydro-5,6-dihydroxy-7,12-dimethylbenz[a]anthracene. 7,12-Dimethylbenz[a]anthracene 5,6-oxide + H2O <=> trans-5,6-Dihydro-5,6-dihydroxy-7,12-dimethylbenz[a]anthracene (R09443, EC 3.3.2.9). Catalysed by microsomal epoxide hydrolase: EPHX1, 104459025.

Compounds on the reference map, across all species
Nicotine; Naphthalene; 1,4-Naphthoquinone; Naphthalene-1,2-diol; 1,2-Dihydronaphthalene-1,2-diol; Chloroacetic acid; Trichloroethene; Aflatoxin B1; Chloral hydrate; Trichloroethanol; Benzo[a]pyrene; Bromobenzene; 1,2-Dibromoethane; TCE epoxide; Dichloroacetate; Trichloroacetate; Aflatoxin B1exo-8,9-epoxide-GSH; 2-Naphthol; 1-Naphthol; 1,1-Dichloroethylene; 1-Nitronaphthalene; 4-Bromophenol; 9-Hydroxybenzo[a]pyrene; 1,2-Naphthoquinone; 1,2-Dihydroxy-3,4-epoxy-1,2,3,4-tetrahydronaphthalene; 1,4-Dihydroxynaphthalene; (1R,2S)-Naphthalene 1,2-oxide; (1S,2R)-Naphthalene 1,2-oxide; 1-Nitrosonaphthalene; N-Hydroxy-1-aminonaphthalene; 1-Naphthylamine; (1R)-Hydroxy-(2R)-glutathionyl-1,2-dihydronaphthalene; (1S)-Hydroxy-(2S)-glutathionyl-1,2-dihydronaphthalene; (1R)-Glutathionyl-(2R)-hydroxy-1,2-dihydronaphthalene; (1R)-Hydroxy-(2R)-N-acetyl-L-cysteinyl-1,2-dihydronaphthalene; (1R)-N-Acetyl-L-cysteinyl-(2R)-hydroxy-1,2-dihydronaphthalene; (1S)-Hydroxy-(2S)-N-acetyl-L-cysteinyl-1,2-dihydronaphthalene; (1R,2R)-3-[(1,2-Dihydro-2-hydroxy-1-naphthalenyl)thio]-2-oxopropanoic acid; 1-Nitronaphthalene-5,6-oxide; 1-Nitro-5,6-dihydroxy-dihydronaphthalene; 1-Nitronaphthalene-7,8-oxide; 1-Nitro-7-hydroxy-8-glutathionyl-7,8-dihydronaphthalene; 1-Nitro-7-glutathionyl-8-hydroxy-7,8-dihydronaphthalene; 1-Nitro-5-hydroxy-6-glutathionyl-5,6-dihydronaphthalene; 1-Nitro-5-glutathionyl-6-hydroxy-5,6-dihydronaphthalene; Bromobenzene-3,4-oxide; Bromobenzene-2,3-oxide; 2-Bromophenol; Bromobenzene-2,3-dihydrodiol; 4-Bromocatechol; Bromobenzene-3,4-dihydrodiol; 4-Bromophenol-2,3-epoxide; 4-Bromo-3,5-cyclohexadiene-1,2-dione; 3,4-Dihydro-3-hydroxy-4-S-glutathionyl bromobenzene; 2,3-Dihydro-2-S-glutathionyl-3-hydroxy bromobenzene; Benzo[a]pyrene-9,10-oxide; Benzo[a]pyrene-7,8-oxide; Benzo[a]pyrene-4,5-oxide; Benzo[a]pyrene-7,8-dihydrodiol; Benzo[a]pyrene-7,8-dihydrodiol-9,10-oxide; 9-Hydroxybenzo[a]pyrene-4,5-oxide; 4,5-Dihydro-4-hydroxy-5-S-glutathionyl-benzo[a]pyrene; 7,8-Dihydro-7-hydroxy-8-S-glutathionyl-benzo[a]pyrene; 1,1-Dichloroethylene epoxide; 2,2-Dichloroacetaldehyde; Chloroacetyl chloride; 2,2-Dichloro-1,1-ethanediol; S-(2,2-Dichloro-1-hydroxy)ethyl glutathione; 2-S-Glutathionyl acetate; 2-(S-Glutathionyl)acetyl glutathione; S-(2-Chloroacetyl)glutathione; 2-(S-Glutathionyl)acetyl chloride; Chloral; Dichloroacetyl chloride; S-(1,2-Dichlorovinyl)glutathione; Trichloroethanol glucuronide; 2-Bromoacetaldehyde; S-(Formylmethyl)glutathione; Thiodiacetic acid; Thiodiacetic acid sulfoxide; Glutathione episulfonium ion; S-(2-Hydroxyethyl)glutathione; S-(2-Hydroxyethyl)-N-acetyl-L-cysteine; S-[2-(N7-Guanyl)ethyl]-N-acetyl-L-cysteine; 4-(N-Nitrosomethylamino)-1-(3-pyridyl)-1-butanone; Aflatoxin M1; 7,12-Dimethylbenz[a]anthracene; 1a,11b-Dihydro-4,9-dimethylbenz[a]anthra[3,4-b]oxirene; trans-3,4-Dihydro-3,4-dihydroxy-7,12-dimethylbenz[a]anthracene; (1aalpha,2beta,3alpha,11calpha)-1a,2,3,11c-Tetrahydro-6,11-dimethylbenzo[6,7]phenanthro[3,4-b]oxirene-2,3-diol; 7-Hydroxymethyl-12-methylbenz[a]anthracene; 7-Hydroxymethyl-12-methylbenz[a]anthracene sulfate; 4-[(Hydroxymethyl)nitrosoamino]-1-(3-pyridinyl)-1-butanone; 4-(Nitrosoamino)-1-(3-pyridinyl)-1-butanone; 4-Hydroxy-1-(3-pyridinyl)-1-butanone; 4-Hydroxy-4-(methylnitrosoamino)-1-(3-pyridinyl)-1-butanone; 4-Oxo-1-(3-pyridyl)-1-butanone; N-Nitrosomethanamine; 3-Succinoylpyridine; 4-(Methylnitrosamino)-1-(3-pyridyl)-1-butanol; 1-(Methylnitrosoamino)-4-(3-pyridinyl)-1,4-butanediol; 5-(3-Pyridyl)-2-hydroxytetrahydrofuran; gamma-Hydroxy-3-pyridinebutanoate; alpha-[3-[(Hydroxymethyl)nitrosoamino]propyl]-3-pyridinemethanol; alpha-[3-(Nitrosoamino)propyl]-3-pyridinemethanol; 1-(3-Pyridinyl)-1,4-butanediol; Aflatoxin Q1; Aflatoxin B1-exo-8,9-epoxide; Aflatoxin B1 diol; Aflatoxin B1 dialdehyde; 6-[2,3-Dihydroxy-1-(hydroxymethyl)propyl]-1,2-dihydro-7-hydroxy-9-methoxy-cyclopenta[c][1]benzopyran-3,4-dione; 1,2,3,4-Tetrahydro-alpha,7-dihydroxy-beta-(hydroxymethyl)-9-methoxy-3,4-dioxocyclopenta[c][1]benzopyran-6-propanal; alpha-(1,2-Dihydroxyethyl)-1,2,3,4-tetrahydro-7-hydroxy-9-methoxy-3,4-dioxocyclopenta[c][1]benzopyran-6-acetaldehyde; Aflatoxin-M1-8,9-epoxide; Aflatoxin B1-endo-8,9-epoxide; 4-(Methylnitrosamino)-1-(1-oxido-3-pyridinyl)-1-butanone; 4-(Methylnitrosamino)-1-(3-pyridyl-N-oxide)-1-butanol; 7,12-Dimethylbenz[a]anthracene 5,6-oxide; 4-(Methylnitrosamino)-1-(3-pyridyl)-1-butanol glucuronide; NNAL-N-glucuronide; trans-5,6-Dihydro-5,6-dihydroxy-7,12-dimethylbenz[a]anthracene
